Aminobenzoate degradation in Pseudomonas faucium
Subsystem of 2740518.4 (emmamglass/ProbioticsAndWomensHealth), a genome-scale metabolic model of Pseudomonas faucium. It holds 11 reactions and 22 genes.
The model file names no subsystems; reactions are grouped by the subsystem or pathway that their identifiers have in BiGG, VMH, KEGG or MetaCyc, so a group may be only a fragment of its pathway.
Gene identifiers with a prefix, such as vei:Veis_0353, appear to be sequence matches in KEGG and can belong to other species.

reaction | equation | compartment | EC | gene rule | PMID
rxn03869_c: Acylamide aminohydrolase | Benzamide + H2O -> Benzoate + NH3 | cytosol | 3.5.1.4 | vei:Veis_0353 or ppw:PputW619_2551 or mvq:MYVA_1393 or rid:RIdsm_04316 or ppw:PputW619_2684 or lagg:B0E33_10030 or ppg:PputGB1_2215 or pput:L483_12885 or ppv:NJ69_11925 | -
rxn03870_c: Nitrile aminohydrolase | Cyanobenzene + 2 H2O <-> NH3 + Benzoate | cytosol | 3.5.5.1 | dar:Daro_3329 | -
rxn03586_c: vanillate:oxygen oxidoreductase (demethylating) | Vanillate + NADH + O2 + H+ -> Protocatechuate + H2O + NAD + Formaldehyde | cytosol | 1.14.13.82 | ppsl:BJP27_02160 or blas:BSY18_2458 or bpsl:WS57_17315 or psw:LK03_16045 or buz:AYM40_12115 or bpsl:WS57_01930 | -
rxn00594_c: Anthranilate,Nadh:Oxygen Oxidoreductase (1,2-Hydroxylating, Deaminating, Decarboxylating) | Anthranilate + NADH + O2 + 3 H+ -> Catechol + NAD + CO2 + NH3 | cytosol | 1.14.12.1 | pcq:PcP3B5_30230 | -
rxn00595_c: Anthranilate,Nadph:Oxygen Oxidoreductase (1,2-Hydroxylating, Deaminating, Decarboxylating) | NADPH + O2 + 3 H+ + Anthranilate -> NADP + CO2 + NH3 + Catechol | cytosol | 1.14.12.1 | pcq:PcP3B5_30230 | -
rxn07479_c: (S)-2-Hydroxy-2-Phenylacetate:Acceptor 2-Oxidoreductase | (S)-Mandelate + FMN <-> Benzoylformate + FMNH2 | cytosol | 1.1.99.31 | bhm:D558_0941 | -
rxn07541_c: rxn07541 | o-Nitrobenzoate + 2 NADPH + 2 H+ <-> o-Hydroxylaminobenzoate + H2O + 2 NADP | cytosol | 1.7.1.- | ag:BAF56676 | -
rxn00921_c: 4-Hydroxybenzoate Carboxy-Lyase (Phenol-Forming) | 4-Hydroxybenzoate + H+ -> Phenol + CO2 | cytosol | 4.1.1.61 | psv:PVLB_22375 | -
rxn02809_c: anthranilyl-CoA,NADH:oxygen oxidoreductase (de-aromatizing) | Anthranilyl-CoA + 2 NADPH + O2 + 2 H+ -> 2-Amino-5-oxo-cyclohex-1-enecarboxy-CoA + H2O + 2 NADP | cytosol | 1.14.13.40 | mrm:A7982_12512 | -
rxn02808_c: anthranilyl-CoA,NADH:oxygen oxidoreductase (de-aromatizing) | 2 NADH + O2 + 2 H+ + Anthranilyl-CoA -> 2-Amino-5-oxo-cyclohex-1-enecarboxy-CoA + H2O + 2 NAD | cytosol | 1.14.13.40 | mrm:A7982_12512 | -
rxn02165_c: 4-nitrophenol,NADH:oxygen oxidoreductase (2-hydroxylating) | PNP + NADH + O2 + H+ <-> 4-Nitrocatechol + H2O + NAD | cytosol | 1.14.13.29 | rxy:Rxyl_1858 | -